FAD biosynthesis in Fructobacillus ficulneus

Class: Cofactor biosynthesis. Proteins placed by automatic annotation (unreviewed entries).

Sub-pathway: FAD from FMN
Step 1 of 1: FAD synthase (EC 2.7.7.2); riboflavin kinase (EC 2.7.1.26). Genes: FFIC_282330 (A0A0K8MI36)
  FMN + ATP + H(+) = FAD + diphosphate [RHEA:17237]
  riboflavin + ATP = FMN + ADP + H(+) [RHEA:14357]
